Organism: Mus musculus (translated from human by orthology)

Regulation collected from pathway and interaction resources:
Il31 (Interleukin-31) activates [this gene product] [CellTalkDB, EMBRACE, Fantom5, Guide2Pharma, HPMR, Ramilowski2015, SIGNOR, SignaLink3, UniProt, Wang, connectomeDB2020, iTALK, scConnect; PMID 15184896, 15194700, 23331499]
Foxp3 (Forkhead box protein P3) regulates transcription of [this gene product] [HTRIdb; PMID 20554955]

Target: Il31ra
Identifier: Q8K5B1
Protein name: Interleukin-31 receptor subunit alpha